Organism: Raphanus sativus
Source: PlantRegMap
Method: promoter motif matches that lie in conserved elements or pass the FunTFBS conservation filter

Targets with a functional binding site (FunTFBS) (19):
Rsa1.0_00045.1_g00014.1, Rsa1.0_00050.1_g00032.1, Rsa1.0_00076.1_g00004.1, Rsa1.0_00143.1_g00009.1, Rsa1.0_00153.1_g00017.1, Rsa1.0_00220.1_g00024.1, Rsa1.0_00235.1_g00017.1, Rsa1.0_00456.1_g00005.1, Rsa1.0_00543.1_g00003.1, Rsa1.0_00860.1_g00014.1, Rsa1.0_01015.1_g00003.1, Rsa1.0_01600.1_g00002.1, Rsa1.0_02162.1_g00005.1, Rsa1.0_02194.1_g00004.1, Rsa1.0_02194.1_g00005.1, Rsa1.0_02304.1_g00002.1, Rsa1.0_02377.1_g00005.1, Rsa1.0_03028.1_g00003.1, Rsa1.0_05983.1_g00001.1

Targets with a motif in a conserved element (50):
Rsa1.0_00005.1_g00041.1, Rsa1.0_00006.1_g00041.1, Rsa1.0_00014.1_g00034.1, Rsa1.0_00025.1_g00048.1, Rsa1.0_00026.1_g00006.1, Rsa1.0_00044.1_g00041.1, Rsa1.0_00104.1_g00033.1, Rsa1.0_00104.1_g00034.1, Rsa1.0_00162.1_g00008.1, Rsa1.0_00210.1_g00006.1, Rsa1.0_00342.1_g00004.1, Rsa1.0_00342.1_g00005.1, Rsa1.0_00383.1_g00026.1, Rsa1.0_00387.1_g00020.1, Rsa1.0_00476.1_g00011.1, Rsa1.0_00635.1_g00003.1, Rsa1.0_00635.1_g00004.1, Rsa1.0_00646.1_g00002.1, Rsa1.0_00648.1_g00012.1, Rsa1.0_00748.1_g00005.1, Rsa1.0_00748.1_g00008.1, Rsa1.0_00784.1_g00001.1, Rsa1.0_00816.1_g00033.1, Rsa1.0_00835.1_g00002.1, Rsa1.0_00903.1_g00009.1,
Rsa1.0_01004.1_g00012.1, Rsa1.0_01007.1_g00004.1, Rsa1.0_01050.1_g00006.1, Rsa1.0_01142.1_g00006.1, Rsa1.0_01149.1_g00004.1, Rsa1.0_01777.1_g00006.1, Rsa1.0_01803.1_g00008.1, Rsa1.0_02129.1_g00002.1, Rsa1.0_02155.1_g00006.1, Rsa1.0_02157.1_g00008.1, Rsa1.0_02161.1_g00008.1, Rsa1.0_02161.1_g00009.1, Rsa1.0_02213.1_g00005.1, Rsa1.0_02577.1_g00004.1, Rsa1.0_02717.1_g00005.1, Rsa1.0_02784.1_g00003.1, Rsa1.0_02826.1_g00002.1, Rsa1.0_02869.1_g00001.1, Rsa1.0_03102.1_g00003.1, Rsa1.0_03420.1_g00001.1, Rsa1.0_04458.1_g00004.1, Rsa1.0_04463.1_g00002.1, Rsa1.0_04556.1_g00003.1, Rsa1.0_04556.1_g00004.1, Rsa1.0_06830.1_g00003.1

Regulon: Rsa1.0_00291.1_g00010.1 targets
